# RNA biosynthesis > transcriptional regulation > AP2/ERF  transcription factor superfamily > transcription factor (AP2-RAV)

Organism: Phyllostachys edulis
Source: MapMan bin assignment (PLAZA 5.0)

Genes assigned to this bin (9):
- PH02Gene01449
- PH02Gene04104
- PH02Gene04106
- PH02Gene06321
- PH02Gene22188
- PH02Gene22190
- PH02Gene42243
- PH02Gene44878
- PH02Gene49837

Identifier: 15.5.7.5
Parent bin: RNA biosynthesis > transcriptional regulation > AP2/ERF  transcription factor superfamily
